A KEGG organism pathway
Organism: Schaalia odontolytica (Prokaryotes > Bacteria > Actinomycetota > Schaalia)
The steps and any description are KEGG's general ones. This genome's genes are matched to them by orthology.

## Genes
  FBF35_06155: ATP-dependent helicase [K03657; EC 5.6.2.4]
  FBF35_02405: ATP-dependent DNA helicase PcrA [K03657; EC 5.6.2.4]
  FBF35_07055: ATP-dependent DNA helicase UvrD2 [K03657; EC 5.6.2.4]
  FBF35_02835: ATP-dependent helicase [K03657; EC 5.6.2.4]
  FBF35_08070: exodeoxyribonuclease VII large subunit [K03601; EC 3.1.11.6]
  FBF35_08075: exodeoxyribonuclease VII small subunit [K03602; EC 3.1.11.6]
  FBF35_04405: single-stranded DNA-binding protein [K03111]
  FBF35_00130: single-stranded DNA-binding protein [K03111]
  FBF35_07355: single-stranded DNA-binding protein [K03111]
  FBF35_07595: single-stranded DNA-binding protein [K03111]
  dnaE (FBF35_06485): DNA polymerase III subunit alpha [K02337; EC 2.7.7.7]
  FBF35_00010: DNA polymerase III subunit beta [K02338; EC 2.7.7.7]
  FBF35_09695: DNA polymerase III subunit gamma and tau [K02343; EC 2.7.7.7]
  holA (FBF35_03970): DNA polymerase III subunit delta [K02340; EC 2.7.7.7]
  FBF35_01215: DNA polymerase III subunit delta' [K02341; EC 2.7.7.7]
  FBF35_08415: DNA polymerase III subunit epsilon [K02342; EC 2.7.7.7]
  FBF35_04575: exonuclease [K02342; EC 2.7.7.7]
  ligA (FBF35_06915): NAD-dependent DNA ligase LigA [K01972; EC 6.5.1.2]

Name of this pathway: Mismatch repair - Schaalia odontolytica
KEGG pathway soo03430
Class: Genetic Information Processing > Replication and repair

DNA mismatch repair (MMR) is a highly conserved biological pathway that plays a key role in maintaining genomic stability. MMR corrects DNA mismatches generated during DNA replication, thereby preventing mutations from becoming permanent in dividing cells. MMR also suppresses homologous recombination and was recently shown to play a role in DNA damage signaling. Defects in MMR are associated with genome-wide instability, predisposition to certain types of cancer including HNPCC, resistance to certain chemotherapeutic agents, and abnormalities in meiosis and sterility in mammalian systems. The Escherichia coli MMR pathway has been extensively studied and is well characterized. In E. coli, the mismatch-activated MutS-MutL-ATP complex licenses MutH to incise the nearest unmethylated GATC sequence. UvrD and an exonuclease generate a gap. This gap is filled by pol III and DNA ligase. The GATC sites are then methylated by Dam. Several human MMR proteins have been identified based on their homology to E. coli MMR proteins. These include human homologs of MutS and MutL. Although E. coli MutS and MutL proteins are homodimers, human MutS and MutL homologs are heterodimers. The role of hemimethylated dGATC sites as a signal for strand discrimination is not conserved from E. coli to human. Human MMR is presumed to be nick-directed in vivo, and is thought to discriminate daughter and template strands using a strand-specific nick.
